A KEGG organism pathway
Organism: Gracilinanus agilis (agile gracile opossum) (Eukaryotes > Animals > Mammals > Didelphimorphia)
Genes are placed on KEGG's reference pathway by orthology. The organism may not use every step.

## Interactions and regulation (reference wiring, genes placed by orthology)
- 123246769 [CCL5] group (123246769 [CCL5], 123246767 [CCL3], 123247328 [CCL3], 123247346 [CCL3], 123247694 [CCL3], 123245433 [CCL14], 123247237 [CCL13]) activates 123249538 [CCR1].
- CCL24 group (CCL24, CCL26, CCL28, 123246769 [CCL5], 123247237 [CCL13], 123249146 [CCL27]) activates 123255957 [CCR3].
- CCL20 activates CCR6.
- 123251660 [CXCL1_2_3]/123251794 [CXCL5_6]/123252152 [IL8] activates CXCR1.
- CXCL12 activates CXCR4/ACKR3/123247618 [CXCR7].
- IL10 activates the complex of IL10RB + IL10RA.
- TNF activates TNFRSF1A.
- LTA activates TNFRSF1A and LTBR.
- TNFSF14 activates LTBR.
- CCL17/123246769 [CCL5] activates CCR4.
- 123251660 [CXCL1_2_3]/123251794 [CXCL5_6]/123252152 [IL8] activates CXCR2.
- IL6 activates IL6R.
- IL2 activates the complex of IL2RG + IL2RB + IL2RA and the complex of IL2RG + IL2RB.
- 123246767 [CCL3] group (123246767 [CCL3], 123247328 [CCL3], 123247346 [CCL3], 123247694 [CCL3], 123243764 [CCL4], 123247321 [CCL4], 123247322 [CCL4], 123247324 [CCL4], 123247326 [CCL4], 123247327 [CCL4], 123247329 [CCL4], 123247517 [CCL4], 123246769 [CCL5]) activates 123250401 [CCR5]/123250421 [CCR5].
- CCL28/123249146 [CCL27] activates CCR10.
- CXCL9 group (CXCL9, CXCL10, CXCL11, CXCL13, 123252113 [CXCL10]) activates CXCR3.
- CXCL13 activates CXCR5.
- 123246986 [XCL] activates XCR1.
- 123239045 [IL18]/123240473 [IL18]/123241363 [IL18] activates the complex of IL18RAP + IL18R1.
- CCL19/CCL21 activates ACKR4/CCR7.
- CX3CL1 activates CX3CR1.
- IL19/IL20/IL24 activates the complex of IL20RB + IL20RA.
- IL34 activates CSF1R.
- CSF1 activates CSF1R.
- IL20/IL24 activates the complex of IL20RB + IL22RA1.

## Genes
- TNF (123245100): tumor necrosis factor [K03156]
- TNFRSF1A (123250637): tumor necrosis factor receptor superfamily member 1A [K03158]
- LTBR (123250690): tumor necrosis factor receptor superfamily member 3 [K03159]
- CXCR1 (123240138): C-X-C chemokine receptor type 1 [K04175]
- 123249538: C-C chemokine receptor type 1-like [K04176]
- 123255957: C-C chemokine receptor type 3-like [K04178]
- CCR4 (123249647): C-C chemokine receptor type 4 [K04179]
- 123250401: C-C chemokine receptor type 5-like [K04180]
- 123250421: C-C chemokine receptor type 5-like [K04180]
- CCR6 (123247804): C-C chemokine receptor type 6 [K04181]
- CCR7 (123245197): C-C chemokine receptor type 7 [K04182]
- CCR8 (123249649): C-C chemokine receptor type 8 [K04183]
- 123256536: C-C chemokine receptor type 8-like [K04183]
- 123256537: C-C chemokine receptor type 8-like [K04183]
- CCR9 (123249781): C-C chemokine receptor type 9 [K04184]
- CCR10 (123247753): C-C chemokine receptor type 10 [K04185]
- ACKR4 (123249399): atypical chemokine receptor 4 [K04186]
- CXCR3 (123256315): C-X-C chemokine receptor type 3 isoform X1 [K04188]
- CXCR4 (123239333): C-X-C chemokine receptor type 4 [K04189]
- CXCR5 (123241378): C-X-C chemokine receptor type 5 [K04190]
- CX3CR1 (123249646): CX3C chemokine receptor 1 [K04192]
- XCR1 (123249780): XC chemokine receptor 1 [K04193]
- 123247618: C-X-C chemokine receptor type 7 (atypical chemokine receptor 3) [K04304]
- ACKR3 (123247619): C-X-C chemokine receptor type 7 (atypical chemokine receptor 3) [K04304]
- TNFRSF10A (123233411): tumor necrosis factor receptor superfamily member 10A [K04722]
- CXCR2 (123240137): C-X-C chemokine receptor type 2 [K05050]
- IL6R (123245733): interleukin-6 receptor subunit alpha [K05055]
- IL6ST (123237164): interleukin-6 receptor subunit beta isoform X1 [K05060]
- IL2RA (123250369): LOW QUALITY PROTEIN: interleukin-2 receptor subunit alpha [K05068]
- IL2RB (123249336): interleukin-2 receptor subunit beta [K05069]
- IL2RG (123254760): cytokine receptor common subunit gamma [K05070]
- CSF1R (123233824): macrophage colony-stimulating factor 1 receptor [K05090; EC 2.7.10.1]
- IL10RA (123239086): interleukin-10 receptor subunit alpha [K05134]
- IL10RB (123239593): interleukin-10 receptor subunit beta [K05135]
- IL20RA (123245652): interleukin 20 receptor alpha [K05136]
- IL20RB (123241524): interleukin 20 receptor beta [K05137]
- IL22RA1 (123243153): interleukin 22 receptor alpha 1 [K05138]
- IL18R1 (123241764): LOW QUALITY PROTEIN: interleukin-18 receptor 1 [K05173]
- IL18RAP (123239749): interleukin-18 receptor accessory protein [K05174]
- IL6 (123255152): interleukin-6 [K05405]
- 123246767: C-C motif chemokine 3-like [K05408]
- 123247328: C-C motif chemokine 4-like isoform X1 [K05408]
- 123247346: C-C motif chemokine 3-like 1 [K05408]
- 123247694: C-C motif chemokine 4-like [K05408]
- CXCL9 (123252119): C-X-C motif chemokine 9 [K05416]
- IL2 (123251137): interleukin-2 [K05429]
- IL10 (123245974): interleukin-10 [K05443]
- IL19 (123245975): interleukin-19 [K05444]
- CSF1 (123246710): macrophage colony-stimulating factor 1 [K05453]
- LTA (123245102): lymphotoxin-alpha [K05468]
- TNFSF14 (123232110): tumor necrosis factor ligand superfamily member 14 isoform X1 [K05477]
- 123239045: interleukin-18-like [K05482]
- 123240473: interleukin-18-like [K05482]
- 123241363: interleukin-18-like [K05482]
- 123251660: LOW QUALITY PROTEIN: growth-regulated alpha protein-like [K05505]
- 123251794: permeability factor 2-like [K05506]
- 123246986: lymphotactin-like [K05507]
- CX3CL1 (123237294): fractalkine [K05508]
- CCL19 (123231052): C-C motif chemokine 19 [K05512]
- CCL28 (123231492): C-C motif chemokine 28 [K05513]
- 123252152: interleukin-8-like [K10030]
- CXCL12 (123232986): stromal cell-derived factor 1 [K10031]
- CXCL13 (123251153): C-X-C motif chemokine 13 [K10032]
- CXCL14 (123235723): C-X-C motif chemokine 14 [K10033]
- 123246769: C-C motif chemokine 5-like [K12499]
- CXCL10 (123251843): C-X-C motif chemokine 10 [K12671]
- 123252113: C-X-C motif chemokine 10-like [K12671]
- CXCL11 (123253117): C-X-C motif chemokine 11 [K12672]
- 123243764: C-C motif chemokine 4 homolog [K12964]
- 123247321: C-C motif chemokine 4-like [K12964]
- 123247322: C-C motif chemokine 4-like isoform X1 [K12964]
- 123247324: C-C motif chemokine 4-like isoform X1 [K12964]
- 123247326: C-C motif chemokine 4-like isoform X1 [K12964]
- 123247327: C-C motif chemokine 4-like [K12964]
- 123247329: C-C motif chemokine 4 homolog [K12964]
- 123247517: C-C motif chemokine 3-like [K12964]
- CCL20 (123255177): C-C motif chemokine 20 [K14625]
- CCL21 (123231053): C-C motif chemokine 21 [K16062]
- 123247237: C-C motif chemokine 13-like [K16595]
- 123249146: uncharacterized protein LOC123249146 [K16598]
- CCL17 (123233647): C-C motif chemokine 17 [K21083]
- 123245433: C-C motif chemokine 4-like [K21092]
- CCL26 (123246844): C-C motif chemokine 26 [K21096]
- CCL24 (123247522): C-C motif chemokine 24 [K21097]
- IL34 (123234564): interleukin-34 [K22633]
- IL20 (123247658): interleukin-20 isoform X1 [K22667]
- IL24 (123243877): interleukin-24 [K22668]

This pathway is Viral protein interaction with cytokine and cytokine receptor - Gracilinanus agilis (agile gracile opossum).
KEGG pathway gas04061
Class: Environmental Information Processing > Signaling molecules and interaction
